A KEGG organism pathway
Organism: Gloeobacter kilaueensis (Prokaryotes > Bacteria > Cyanobacteriota > Gloeobacter)
Derived from the reference map by orthology, which does not show that the pathway is active here.

Genes
* GKIL_0354: RNA polymerase sigma factor RpoD [K03086]
* rpoS (GKIL_1631): RNA polymerase sigma factor RpoD [K03086]
* GKIL_1149: RNA polymerase sigma factor RpoD [K03086]
* rpoD (GKIL_2450): RNA polymerase sigma factor RpoD [K03086]
* rpoD (GKIL_4382): RNA polymerase sigma factor RpoD [K03086]
* GKIL_3527: RNA polymerase sigma factor SigF [K02405]

The pathway described above: Flagellar assembly - Gloeobacter kilaueensis
KEGG pathway glj02040
Class: Cellular Processes > Cell motility
